Cyanoamino acid metabolism - Sphingomonas sinipercae
KEGG pathway ssin00460
Organism: Sphingomonas sinipercae (Prokaryotes > Bacteria > Alphaproteobacteria > Sphingomonas)
The steps and any description are KEGG's general ones. This genome's genes are matched to them by orthology.
Class: Metabolism > Metabolism of other amino acids

[Reactions]
* L-Asparagine => L-Aspartate. L-Asparagine + H2O <=> L-Aspartate + Ammonia (R00485, EC 3.5.1.1). Catalysed by L-asparaginase / beta-aspartyl-peptidase: G7078_00860.
* 3-Cyano-L-alanine => gamma-Glutamyl-beta-cyanoalanine. 3-Cyano-L-alanine + L-Glutamate <=> gamma-Glutamyl-beta-cyanoalanine + H2O (R03970, EC 2.3.2.2). Catalysed by gamma-glutamyltranspeptidase / glutathione hydrolase: G7078_01940.
* 3-Aminopropiononitrile => gamma-Glutamyl-beta-aminopropiononitrile. 3-Aminopropiononitrile + L-Glutamate <=> gamma-Glutamyl-beta-aminopropiononitrile + H2O (R03971, EC 2.3.2.2). Catalysed by gamma-glutamyltranspeptidase / glutathione hydrolase: G7078_01940.
* Glycine <=> L-Serine. 5,10-Methylenetetrahydrofolate + Glycine + H2O <=> Tetrahydrofolate + L-Serine (R00945, EC 2.1.2.1). Catalysed by glycine hydroxymethyltransferase: G7078_04520.
